Sulfur metabolism in Nitrospira moscoviensis NSP M 1
Subsystem of EMBL GEMs Nitrospira moscoviensis NSP M 1, a genome-scale metabolic model of Nitrospira moscoviensis NSP M 1. It holds 3 reactions and 1 gene.
The model file names no subsystems; reactions are grouped by the subsystem or pathway that their identifiers have in BiGG, VMH, KEGG or MetaCyc, so a group may be only a fragment of its pathway.

1. Adenosine 5'-phosphosulfate reductase; (APSR), EC 1.8.4.10
   Adenosine 5'-phosphosulfate + Reduced thioredoxin => AMP + 2 H+ + Sulfite + Oxidized thioredoxin  (cytosol)
   Genes: WP_053378211.1

2. Sulfite reductase (NADPH2) (SULRi), EC 1.8.1.2
   5 H+ + 3 NADPH + Sulfite => 3 H2O + Hydrogen sulfide + 3 NADP+  (cytosol)

3. Sulfite reductase (menaquinol) periplasmic (SULR2pp)
   3 Menaquinol 8 [cytosol] + 2 H+ [periplasm] + Sulfite [periplasm] => 3 Menaquinone 8 [cytosol] + 3 H2O [periplasm] + Hydrogen sulfide [periplasm]